Organism: Xenopus tropicalis

Inferred computationally, by protein orthology, from the curated human pathway; names of forms and residue numbers follow that pathway's proteins.

Steps in order:

Step 1: S1P hydrolyzes SREBP1A,1C,2
Reaction: SREBP1A,1C,2:SCAP -> SCAP tetramer + 4 SREBF1A,1C,2 cleaved by S1P
Location: Golgi membrane
Catalyst: MBTPS1, serine-type endopeptidase activity (EC 3.4.21.-)
Where:
  SREBP1A,1C,2:SCAP = complex of SCAP tetramer, 4 SREBF1A,1C,2
  SCAP tetramer = complex of 4 SCAP
  SREBF1A,1C,2 = any of SREBF1-1, SREBF2(1-1141)
  SREBF1A,1C,2 cleaved by S1P = any of srebf1(1-530), SREBF2(1-522)
Evidence (PubMed): 8674110, 8156598, 17449569, 10644685, 10428864, 9488713
Leads to: step 2

Step 2: S2P hydrolyzes SREBP1A,1C,2
Reaction: SREBF1A,1C,2 cleaved by S1P [Golgi membrane] -> SREBF1A,1C,2 cleaved by S2P [cytosol]
Catalyst: MBTPS2 [Golgi membrane], metalloendopeptidase activity (EC 3.4.24.-)
Where:
  SREBF1A,1C,2 cleaved by S2P = any of srebf1(1-490), SREBF2(1-484)
Evidence (PubMed): 9659902, 8674110, 10805775, 8156598
Leads to: step 3

Step 3: SREBP1A,1C,2 binds SREBP1A,1C,2 forming dimers
Reaction: 2 SREBF1A,1C,2 cleaved by S2P -> SREBP1A,1C,2 dimer
Location: cytosol
Where:
  SREBP1A,1C,2 dimer = complex of 2 SREBF1A,1C,2 cleaved by S2P
Evidence (PubMed): 11283257
Leads to: step 4

Step 4: SREBP1A,1C,2 binds Importin beta-1
Reaction: KPNB1 + SREBP1A,1C,2 dimer -> SREBP1A,1C,2:Importin beta-1
Location: cytosol
Catalyst: KPNB1, nuclear import signal receptor activity
Where:
  SREBP1A,1C,2:Importin beta-1 = complex of KPNB1, SREBP1A,1C,2 dimer
Evidence (PubMed): 10397761, 31875875
Leads to: step 5

Step 5: SREBP1A,1C,2 translocates to the nucleus
Reaction: SREBP1A,1C,2:Importin beta-1 [cytosol] -> SREBP1A,1C,2:Importin beta-1 [nucleoplasm]
Evidence (PubMed): 8674110, 8156598, 10397761, 15550381, 31875875, 11283257, 14645851, 9634703
Leads to: step 6

Step 6: SREBP1A,1C,2:Importin beta-1 dissociates
Reaction: RAN:GTP + SREBP1A,1C,2:Importin beta-1 -> SREBP1A,1C,2 dimer + Importin-beta:Ran GTP complex
Location: nucleoplasm
Catalyst: RAN:GTP, importin-alpha family protein binding
Where:
  RAN:GTP = complex of RAN, GTP
  Importin-beta:Ran GTP complex = complex of RAN:GTP, KPNB1
Evidence (PubMed): 10397761

Participating genes (7): kpnb1, mbtps1, mbtps2, ran, scap, srebf1, srebf2

These steps make up the pathway: Regulation of cholesterol biosynthesis by SREBP (SREBF)
Reactome R-XTR-1655829; GO: regulation of cholesterol biosynthetic process (GO:0045540)

Parent pathway: Metabolism of steroids

Evidence (PubMed): 19933148, 18974038, 15457548